MapMan bin: Phytohormone action > abscisic acid > perception and signalling > receptor activities > cytoplasm-localized receptor complex > receptor component PYL/RCAR
Species: Oryza sativa ssp. japonica
Database: MapMan bin assignment (PLAZA 5.0)
Identifier: 11.1.2.1.1.1
Parent bin: Phytohormone action > abscisic acid > perception and signalling > receptor activities > cytoplasm-localized receptor complex

Genes assigned to this bin (12):
- LOC4341308 (abscisic acid receptor PYL9-like)
- LOC4341194 (abscisic acid receptor PYL3-like)
- LOC107276790 (abscisic acid receptor PYL3-like)
- LOC4349472 (abscisic acid receptor PYL10-like)
- LOC9270643 (abscisic acid receptor PYL9-like)
- LOC4341193 (abscisic acid receptor PYL3-like)
- LOC4328916 (abscisic acid receptor PYL3-like)
- LOC4339083 (abscisic acid receptor PYL4)
- LOC4332548 (abscisic acid receptor PYL4)
- LOC4338104 (abscisic acid receptor PYL5-like)
- LOC9272602 (abscisic acid receptor PYL3-like)
- LOC107276820 (abscisic acid receptor PYL12)
